One subsystem of EMBL GEMs Vibrio vulnificus CECT 4999, a genome-scale metabolic model of Vibrio vulnificus CECT 4999: 3 reactions and 1 gene.
The model file names no subsystems; reactions are grouped by the subsystem or pathway that their identifiers have in BiGG, VMH, KEGG or MetaCyc, so a group may be only a fragment of its pathway.

- H2O + Mannotetraose -> D-Mannose + Mannotriose (beta-1,4) in the cytosol. Mannase, encoded by WP_088900162.1.
- H2O + Mannotriose (beta-1,4) -> D-Mannose + Mannobiose (beta-1,4) in the cytosol. Mannase, encoded by WP_088900162.1.
- H2O + Mannobiose (beta-1,4) -> 2 D-Mannose in the cytosol. Mannase, encoded by WP_088900162.1.

Subsystem: Mannan Metabolism